Pathway: Lysosome - Corallococcus coralloides
KEGG pathway ccx04142
Organism: Corallococcus coralloides (Prokaryotes > Bacteria > Myxococcota > Corallococcus)
Derived from the reference map by orthology, which does not show that the pathway is active here.
Class: Cellular Processes > Transport and catabolism

[Genes]
COCOR_06443: hypothetical protein [K13444; EC 1.8.3.7]
COCOR_01843: hypothetical protein [K24915]
srfJ (COCOR_05184): glucan endo-1,6-beta-glucosidase [K01201; EC 3.2.1.45]
